Amino acid metabolism > biosynthesis > shikimate family > shikimate pathway
Zoysia japonica ssp. nagirizaki, MapMan bin assignment (PLAZA 5.0)

Identifier: 4.1.5.1
Parent bin: Amino acid metabolism > biosynthesis > shikimate family
Child terms with annotated genes: Amino acid metabolism > biosynthesis > shikimate family > shikimate pathway > 3-deoxy-D-arabino-heptulosonate 7-phosphate (DAHP) synthase (4); Amino acid metabolism > biosynthesis > shikimate family > shikimate pathway > 3-dehydroquinate synthase (1); Amino acid metabolism > biosynthesis > shikimate family > shikimate pathway > 3-dehydroquinate dehydratase and shikimate dehydrogenase (1); Amino acid metabolism > biosynthesis > shikimate family > shikimate pathway > shikimate kinase (1); Amino acid metabolism > biosynthesis > shikimate family > shikimate pathway > 5-enolpyruvyl-shikimate 3-phosphate (EPSP) synthase (2); Amino acid metabolism > biosynthesis > shikimate family > shikimate pathway > chorismate synthase (1)

Amino acid metabolism > biosynthesis > shikimate family > shikimate pathway > 3-deoxy-D-arabino-heptulosonate 7-phosphate (DAHP) synthase (4):
Zjn_sc00001.1.g03310.1.sm.mkhc, Zjn_sc00015.1.g04230.1.sm.mkhc, Zjn_sc00044.1.g02110.1.am.mkhc, Zjn_sc00153.1.g00310.1.am.mkhc

Amino acid metabolism > biosynthesis > shikimate family > shikimate pathway > 3-dehydroquinate synthase (1):
Zjn_sc00050.1.g00530.1.sm.mkhc

Amino acid metabolism > biosynthesis > shikimate family > shikimate pathway > 3-dehydroquinate dehydratase and shikimate dehydrogenase (1):
Zjn_sc00005.1.g00110.1.sm.mkhc

Amino acid metabolism > biosynthesis > shikimate family > shikimate pathway > shikimate kinase (1):
Zjn_sc00004.1.g11310.1.sm.mkhc

Amino acid metabolism > biosynthesis > shikimate family > shikimate pathway > 5-enolpyruvyl-shikimate 3-phosphate (EPSP) synthase (2):
- Zjn_sc00200.1.g00130.1.sm.mkhc
- Zjn_sc00067.1.g02420.1.sm.mkhc

Amino acid metabolism > biosynthesis > shikimate family > shikimate pathway > chorismate synthase (1):
Zjn_sc00002.1.g07750.1.sm.mkhc
